Glycine biosynthesis in Natronorubrum tibetense GA33

Class: Amino-acid biosynthesis. Proteins placed by automatic annotation (unreviewed entries).

Sub-pathway: glycine from L-serine
Step 1 of 1: glycine hydroxymethyltransferase (EC 2.1.2.1). Genes: glyA (C496_17447, L9VMJ7)
  (6R)-5,10-methylene-5,6,7,8-tetrahydrofolate + glycine + H2O = (6S)-5,6,7,8-tetrahydrofolate + L-serine [RHEA:15481]
